One subsystem of AGORA2 Ochrobactrum intermedium LMG 3301, a genome-scale metabolic model of Ochrobactrum intermedium LMG 3301, version 2.01: 23 reactions and 25 genes.
Reactions are grouped by the subsystem they have in other AGORA2 strains.

1. succinate dehyrdogenase, EC 1.3.99.1
   FADH2 + Ubiquinone-8 <-> FAD + Ubiquinol-8  (cytoplasm)
   Genes: (g.2725.peg.1322 and g.2725.peg.1406) or g.2725.peg.1247 or g.2725.peg.1852

2. 3-Carboxy-1-hydroxypropyl-ThPP:lipoamide, EC 1.2.4.2
   3-Carboxy-1-hydroxypropyl-ThPP + lipoamide <-> S-Succinyldihydrolipoamide + Thiamine diphosphate  (cytoplasm)
   Genes: g.2725.peg.1059

3. 2-oxoglutarate dehydrogenase, EC 1.2.4.2
   2-Oxoglutarate + H+ + Thiamine diphosphate -> 3-Carboxy-1-hydroxypropyl-ThPP + CO2  (cytoplasm)
   Genes: g.2725.peg.1059

4. aconitase (half-reaction A, Citrate hydro-lyase), EC 4.2.1.3
   Citrate <-> cis-Aconitate + H2O  (cytoplasm)
   Genes: unknown gene and g.2725.peg.939

5. aconitase (half-reaction B, Isocitrate hydro-lyase), EC 4.2.1.3
   cis-Aconitate + H2O <-> Isocitrate  (cytoplasm)
   Genes: unknown gene and g.2725.peg.939

6. Isocitrate Dehydrogenase (NADP), EC 1.1.1.42
   Isocitrate + NADP+ -> 2-Oxoglutarate + CO2 + NADPH  (cytoplasm)
   Genes: 641118.3.peg.1353

7. Isocitrate lyase, EC 4.1.3.1
   Isocitrate -> glyoxylate + Succinate  (cytoplasm)
   Genes: 641118.3.peg.3645

8. succinate dehydrogenase
   FAD + Succinate -> FADH2 + Fumarate  (cytoplasm)

9. fumarate reductase, EC 1.3.99.1
   Fumarate + Menaquinol 8 -> Menaquinone 8 + Succinate  (cytoplasm)
   Genes: 641118.3.peg.2352 and 641118.3.peg.2353 and 641118.3.peg.2354 and 641118.3.peg.2355

10. succinate dehydrogenase (irreversible) (menaquinone8)
   Menaquinone 8 + Succinate -> Fumarate + Menaquinol 8  (cytoplasm)
   Genes: 641118.3.peg.2352 and 641118.3.peg.2353 and 641118.3.peg.2354 and 641118.3.peg.2355

11. fumarate reductase, EC 1.3.99.1
   2-Demethylmenaquinol 8 + Fumarate -> 2-Demethylmenaquinone 8 + Succinate  (cytoplasm)
   Genes: 641118.3.peg.2352 and 641118.3.peg.2353 and 641118.3.peg.2354 and 641118.3.peg.2355

12. succinate dehydrogenase (irreversible), EC 1.3.5.2
   Ubiquinone-8 + Succinate -> Fumarate + Ubiquinol-8  (cytoplasm)
   Genes: 641118.3.peg.2352 and 641118.3.peg.2353 and 641118.3.peg.2354 and 641118.3.peg.2355

13. fumarate reductase, EC 1.3.99.1
   Fumarate + Ubiquinol-8 -> Ubiquinone-8 + Succinate  (cytoplasm)

14. succinyl-CoA synthetase (ADP-forming), EC 6.2.1.5
   ATP + CoA + Succinate <-> ADP + phosphate + Succinyl-CoA  (cytoplasm)
   Genes: 641118.3.peg.2374 or 641118.3.peg.2375

15. succinyl-CoA:enzyme N6-(dihydrolipoyl)lysine S-succinyltransferase, irreversible
   dihydrolipoamide + Succinyl-CoA -> S-Succinyldihydrolipoamide + CoA  (cytoplasm)
   Genes: g.2725.peg.1905

16. Fumarase, EC 4.2.1.2
   Fumarate + H2O <-> L-malate  (cytoplasm)
   Genes: 641118.3.peg.1096 or 641118.3.peg.2864

17. Malate Dehydrogenase, EC 1.1.1.299, 1.1.1.37
   L-malate + NAD+ <-> H+ + NADH + Oxaloacetate  (cytoplasm)
   Genes: 641118.3.peg.2376

18. citrate synthase, EC 2.3.3.1, 2.3.3.16, 2.3.3.3
   Acetyl-CoA + H2O + Oxaloacetate -> Citrate + CoA + H+  (cytoplasm)

19. Citrate Lyase, EC 4.1.3.6
   Citrate -> Acetate + Oxaloacetate  (cytoplasm)

20. ITP oxaloacetate carboxy lyase adding ITP phosphoenolpyruvate forming, irreversible
   ITP(3-) + Oxaloacetate -> CO2 + IDP(3-) + Phosphoenolpyruvate  (cytoplasm)
   Genes: g.2725.peg.1506 or g.2725.peg.1914

21. Oxaloacetate synthase, reversible, EC 2.3.3.1, 2.3.3.3, 4.1.3.7
   Citrate + CoA + H+ <-> Acetyl-CoA + H2O + Oxaloacetate  (cytoplasm)
   Genes: 641118.3.peg.1240 or 641118.3.peg.1241 or 641118.3.peg.1301

22. phosphoenolpyruvate carboxykinase, EC 4.1.1.49
   ATP + Oxaloacetate -> ADP + CO2 + Phosphoenolpyruvate  (cytoplasm)
   Genes: 641118.3.peg.2469

23. malic enzyme (NAD), EC 1.1.1.38
   L-malate + NAD+ -> CO2 + NADH + Pyruvate  (cytoplasm)
   Genes: g.2725.peg.301

Subsystem: Citric acid cycle